Gibberellin biosynthesis I (non C-3, non C-13 hydroxylation)

Organism: Oryza glumaepatula
Source: Plant Reactome R-OGU-1119625; GO: gibberellin biosynthetic process (GO:0009686)

Inferred computationally, by protein orthology, from the curated rice pathway; names of forms and residue numbers follow that pathway's proteins.

Part of: Hormone signaling, transport, and metabolism

Steps in order:

Step 1: GA12+O2+alpha-ketoglutarate->GA15+CO2+succinate
Reaction: GA12 + O2 + 2OG -> GA15 + CO2 + SUCCA
Location: cytosol
Where:
  GA12 = gibberellin A12
  2OG = 2-oxoglutarate(2-)
  GA15 = gibberellin A15 (diacid form)
  SUCCA = succinate(2-)
Leads to: step 2

Step 2: GA15+alpha-ketoglutarate+O2->GA24+succinate+CO2+H2O
Reaction: GA15 + 2OG + O2 -> GA24 + SUCCA + CO2 + H2O
Location: cytosol
Enzyme or catalyst: gibberellin 20-oxidase, 2-oxoglutarate-dependent dioxygenase activity (EC 1.14.11)
Where:
  GA24 = gibberellin A24
  gibberellin 20-oxidase = any of OGLUM07G00290, OGLUM01G06260
Leads to: step 4, step 3

Step 3: GA24+O2+alpha-ketoglutarate->GA9+CO2+succinate
Reaction: GA24 + O2 + 2OG -> GA9 + CO2 + SUCCA
Location: cytosol
Where:
  GA9 = gibberellin A9

Step 4: GA24+O2+alpha-ketoglutarate->GA25+CO2+succinate
Reaction: GA24 + O2 + 2OG -> GA25 + CO2 + SUCCA
Location: cytosol
Where:
  GA25 = gibberellin A25

Members (2): OGLUM01G06260, OGLUM07G00290